# Predicted complex ARL10-HEYL-PGGT1B
Organism: Homo sapiens
Complex Portal accession: CPX-19131

Components:
- PGGT1B (Geranylgeranyl transferase type-1 subunit beta, UniProt P53609)
- ARL10 (ADP-ribosylation factor-like protein 10, UniProt Q8N8L6)
- HEYL (Hairy/enhancer-of-split related with YRPW motif-like protein, UniProt Q9NQ87)

hu.MAP: huMAP3_04561.1
Evidence: machine learning method evidence used in automatic assertion (ECO:0008004)